One subsystem of AGORA2 Anaerostipes hadrus ERR1022422, a genome-scale metabolic model of Anaerostipes hadrus ERR1022422, version 2.01: 6 reactions and 22 genes.

1. D-Fructose 1-Phosphate D-Glyceraldehyde-3-Phosphate-Lyase, EC 4.1.2.13
   D-Fructose 1-phosphate ⇌ Dihydroxyacetone phosphate + D-Glyceraldehyde  (cytosol)
   Genes: ERR1022422.contigs.RAST.CDS.346 or ERR1022422.contigs.RAST.CDS.2862 or ERR1022422.contigs.RAST.CDS.1173 or ERR1022422.contigs.RAST.CDS.1581 or ERR1022422.contigs.RAST.CDS.2117 or ERR1022422.contigs.RAST.CDS.2861 or ERR1022422.contigs.RAST.CDS.1492 or ERR1022422.contigs.RAST.CDS.2670 or ERR1022422.contigs.RAST.CDS.1227

2. Hexokinase (D-Fructose:ATP), EC 2.7.1.1, 2.7.1.4
   ATP + D-Fructose → ADP + D-Fructose 6-phosphate + H+  (cytosol)
   Genes: ERR1022422.contigs.RAST.CDS.2062

3. mannitol-1-phosphate 5-dehydrogenase, EC 1.1.1.17
   D-Mannitol 1-phosphate + NAD+ ⇌ D-Fructose 6-phosphate + H+ + NADH  (cytosol)
   Genes: ERR1022422.contigs.RAST.CDS.2430 or ERR1022422.contigs.RAST.CDS.2710 or ERR1022422.contigs.RAST.CDS.2740 or ERR1022422.contigs.RAST.CDS.1221 or ERR1022422.contigs.RAST.CDS.2246

4. Mannose-6-Phosphate Isomerase, EC 5.3.1.8
   D-Mannose 6-phosphate ⇌ D-Fructose 6-phosphate  (cytosol)
   Genes: ERR1022422.contigs.RAST.CDS.3026

5. sorbitol-6-phosphate dehydrogenase, EC 1.1.1.140
   NAD+ + D-Sorbitol 6-phosphate ⇌ D-Fructose 6-phosphate + H+ + NADH  (cytosol)
   Genes: ERR1022422.contigs.RAST.CDS.108 or ERR1022422.contigs.RAST.CDS.3488

6. L-sorbose 1-phosphate reductase, EC 1.1.1.-
   NADPH + L-Sorbose 1-phosphate ⇌ NADP+ + D-Sorbitol 6-phosphate  (cytosol)
   Genes: ERR1022422.contigs.RAST.CDS.106 or ERR1022422.contigs.RAST.CDS.859 or ERR1022422.contigs.RAST.CDS.1491 or ERR1022422.contigs.RAST.CDS.2524

Genes: ERR1022422.contigs.RAST.CDS.346, ERR1022422.contigs.RAST.CDS.2862, ERR1022422.contigs.RAST.CDS.1173, ERR1022422.contigs.RAST.CDS.1581, ERR1022422.contigs.RAST.CDS.2117, ERR1022422.contigs.RAST.CDS.2861, ERR1022422.contigs.RAST.CDS.1492, ERR1022422.contigs.RAST.CDS.2670, ERR1022422.contigs.RAST.CDS.1227, ERR1022422.contigs.RAST.CDS.2062, ERR1022422.contigs.RAST.CDS.2430, ERR1022422.contigs.RAST.CDS.2710, ERR1022422.contigs.RAST.CDS.2740, ERR1022422.contigs.RAST.CDS.1221, ERR1022422.contigs.RAST.CDS.2246, ERR1022422.contigs.RAST.CDS.3026, ERR1022422.contigs.RAST.CDS.108, ERR1022422.contigs.RAST.CDS.3488, ERR1022422.contigs.RAST.CDS.106, ERR1022422.contigs.RAST.CDS.859, ERR1022422.contigs.RAST.CDS.1491, ERR1022422.contigs.RAST.CDS.2524

Subsystem: Fructose and mannose metabolism